Pathway: Fructose and mannose metabolism - Litchfieldia suaedae
KEGG pathway csua00051
Organism: Litchfieldia suaedae (Prokaryotes > Bacteria > Bacilli > Litchfieldia)
Projected from a reference pathway through KEGG orthologs, so not all of it need apply to this organism.
Class: Metabolism > Carbohydrate metabolism

Reactions
  D-Fructose => D-Fructose 6-phosphate. ATP + D-Fructose <=> ADP + D-Fructose 6-phosphate (R00760, EC 2.7.1.4). Catalysed by fructokinase: IM538_12130.
  D-Fructose 6-phosphate => D-Fructose 1,6-bisphosphate. ATP + D-Fructose 6-phosphate <=> ADP + D-Fructose 1,6-bisphosphate (R00756, EC 2.7.1.11). Catalysed by 6-phosphofructokinase 1: pfkA (IM538_18700).
  D-Fructose 1,6-bisphosphate => D-Fructose 6-phosphate. D-Fructose 1,6-bisphosphate + H2O <=> D-Fructose 6-phosphate + Orthophosphate (R00762, EC 3.1.3.11). Catalysed by fructose-1,6-bisphosphatase II: glpX (IM538_22710).
  D-Fructose 1,6-bisphosphate <=> D-Glyceraldehyde 3-phosphate. D-Fructose 1,6-bisphosphate <=> Glycerone phosphate + D-Glyceraldehyde 3-phosphate (R01068, EC 4.1.2.13). Catalysed by fructose-bisphosphate aldolase, class II: IM538_22725.
  D-Glyceraldehyde 3-phosphate <=> Glycerone phosphate (R01015, EC 5.3.1.1). Catalysed by triosephosphate isomerase (TIM): IM538_20790.
  D-Fructose 1-phosphate <=> Glycerone phosphate + D-Glyceraldehyde (R02568, EC 4.1.2.13). Catalysed by fructose-bisphosphate aldolase, class II: IM538_22725.
  D-Fructose 1-phosphate => D-Fructose 1,6-bisphosphate. ATP + D-Fructose 1-phosphate <=> ADP + D-Fructose 1,6-bisphosphate (R13203, EC 2.7.1.56). Catalysed by 1-phosphofructokinase: pfkB (IM538_15225).
  D-Fructose => D-Fructose 1-phosphate. Protein N(pi)-phospho-L-histidine + D-Fructose <=> Protein histidine + D-Fructose 1-phosphate (R03232, EC 2.7.1.202). Catalysed by fructose PTS system EIIBC or EIIC component: IM538_15220.
  D-Allose 6-phosphate <=> D-Allulose 6-phosphate (R09030, EC 5.3.1.6). Catalysed by ribose 5-phosphate isomerase B: rpiB (IM538_22635).
